# Chromatin organisation > DNA methylation > RNA-directed DNA methylation (RdDM) pathway > non-canonical RdDM pathway > siRNA-binding factor (AGO2)

Organism: Populus trichocarpa
Source: MapMan bin assignment (PLAZA 5.0)

Genes assigned to this bin (2):
- LOC18103888 (protein argonaute 2)
- Potri.015G117350

Identifier: 12.5.1.15.2
Parent bin: Chromatin organisation > DNA methylation > RNA-directed DNA methylation (RdDM) pathway > non-canonical RdDM pathway
